# Ubiquinone and other terpenoid-quinone biosynthesis - Ciona intestinalis (yellow sea squirt)
KEGG pathway cin00130
Organism: Ciona intestinalis (yellow sea squirt) (Eukaryotes > Animals > other Chordates > Tunicates)
Derived from the reference map by orthology, which does not show that the pathway is active here.
Class: Metabolism > Metabolism of cofactors and vitamins

[Ubiquinone biosynthesis, eukaryotes, 4-hydroxybenzoate + polyprenyl-PP => ubiquinone (module M00128, complete in this genome)]
1. 4-Hydroxybenzoate + all-trans-Polyprenyl diphosphate => 4-Hydroxy-3-polyprenylbenzoate. all-trans-Polyprenyl diphosphate + 4-Hydroxybenzoate <=> 4-Hydroxy-3-polyprenylbenzoate + Diphosphate (R05000, EC 2.5.1.39). Catalysed by 4-hydroxybenzoate polyprenyltransferase: 100178794.
2. 4-Hydroxy-3-polyprenylbenzoate => 3,4-Dihydroxy-5-polyprenylbenzoate. 4-Hydroxy-3-polyprenylbenzoate + 2 Reduced [2Fe-2S] ferredoxin + Oxygen + 2 H+ <=> 3,4-Dihydroxy-5-polyprenylbenzoate + 2 Oxidized [2Fe-2S] ferredoxin + H2O (R08770, EC 1.14.15.45). Catalysed by 4-hydroxy-3-polyprenylbenzoate 5-hydroxylase / 2-methoxy-6-polyprenylphenol 4-hydroxylase: 100175080.
3. 3,4-Dihydroxy-5-polyprenylbenzoate => 3-Methoxy-4-hydroxy-5-polyprenylbenzoate. 3,4-Dihydroxy-5-polyprenylbenzoate + S-Adenosyl-L-methionine <=> 3-Methoxy-4-hydroxy-5-polyprenylbenzoate + S-Adenosyl-L-homocysteine (R08771, EC 2.1.1.114). Catalysed by polyprenyldihydroxybenzoate methyltransferase / 3-demethylubiquinol 3-O-methyltransferase: 113475354.
4. 3-Methoxy-4-hydroxy-5-polyprenylbenzoate => 2-Polyprenyl-6-methoxyphenol. 3-Methoxy-4-hydroxy-5-polyprenylbenzoate <=> 2-Polyprenyl-6-methoxyphenol + CO2 (R08772, EC 4.1.1.130). Catalysed by 4-hydroxy-3-methoxy-5-polyprenylbenzoate decarboxylase: 100184934.
5. 2-Polyprenyl-6-methoxyphenol => 2-Methoxy-6-all-trans-polyprenyl-1,4-benzoquinol. 2-Polyprenyl-6-methoxyphenol + 2 Reduced [2Fe-2S] ferredoxin + Oxygen + 2 H+ <=> 2-Methoxy-6-all-trans-polyprenyl-1,4-benzoquinol + 2 Oxidized [2Fe-2S] ferredoxin + H2O (R13426, EC 1.14.15.46). Catalysed by 4-hydroxy-3-polyprenylbenzoate 5-hydroxylase / 2-methoxy-6-polyprenylphenol 4-hydroxylase: 100175080.
6. 2-Methoxy-6-all-trans-polyprenyl-1,4-benzoquinol => 5-Methoxy-2-methyl-3-(all-trans-polyprenyl)benzene-1,4-diol. S-Adenosyl-L-methionine + 2-Methoxy-6-all-trans-polyprenyl-1,4-benzoquinol <=> S-Adenosyl-L-homocysteine + 5-Methoxy-2-methyl-3-(all-trans-polyprenyl)benzene-1,4-diol (R09737, EC 2.1.1.201). Catalysed by 2-methoxy-6-polyprenyl-1,4-benzoquinol methylase: 100179275.
7. 5-Methoxy-2-methyl-3-(all-trans-polyprenyl)benzene-1,4-diol <=> 2-Polyprenyl-3-methyl-6-methoxy-1,4-benzoquinone. Reaction R13456. No gene is listed for this step.
8. 2-Polyprenyl-3-methyl-6-methoxy-1,4-benzoquinone => 2-Polyprenyl-3-methyl-5-hydroxy-6-methoxy-1,4-benzoquinone. 2-Polyprenyl-3-methyl-6-methoxy-1,4-benzoquinone + NADH + Oxygen <=> 2-Polyprenyl-3-methyl-5-hydroxy-6-methoxy-1,4-benzoquinone + NAD+ + H2O (R13408, EC 1.14.13.253). Catalysed by 3-demethoxyubiquinone 3-hydroxylase (NADH): 100177404.
9. 2-Polyprenyl-3-methyl-5-hydroxy-6-methoxy-1,4-benzoquinone <=> Ubiquinone. 2-Polyprenyl-3-methyl-5-hydroxy-6-methoxy-1,4-benzoquinone + S-Adenosyl-L-methionine <=> Ubiquinone + S-Adenosyl-L-homocysteine (R08781, EC 2.1.1.64). Catalysed by polyprenyldihydroxybenzoate methyltransferase / 3-demethylubiquinol 3-O-methyltransferase: 113475354.

[Further reactions]
5-Methoxy-2-methyl-3-(all-trans-polyprenyl)benzene-1,4-diol => 3-Demethylubiquinol. 5-Methoxy-2-methyl-3-(all-trans-polyprenyl)benzene-1,4-diol + Reduced acceptor + Oxygen <=> 3-Demethylubiquinol + Acceptor + H2O (R12067, EC 1.14.99.60). Catalysed by 3-demethoxyubiquinol 3-hydroxylase: 100177404.
Phylloquinol => Vitamin K1 epoxide. Gla protein + Vitamin K1 epoxide + H2O <=> Gla protein precursor + Phylloquinol + CO2 + Oxygen (R05144, EC 4.1.1.90). Catalysed by vitamin K-dependent gamma-carboxylase: ggcx (780874).
Vitamin K1 epoxide => Phylloquinone. Phylloquinone + Oxidized dithiothreitol + H2O <=> Vitamin K1 epoxide + Dithiothreitol (R03511, EC 1.17.4.4). Catalysed by vitamin-K-epoxide reductase (warfarin-sensitive): 100178185, vkor (780870).
Links 2-Polyprenyl-3-methyl-6-methoxy-1,4-benzoquinone and 2-Polyprenyl-3-methyl-5-hydroxy-6-methoxy-1,4-benzoquinone. 2-Polyprenyl-3-methyl-6-methoxy-1,4-benzoquinone + Reduced acceptor + Oxygen <=> 2-Polyprenyl-3-methyl-5-hydroxy-6-methoxy-1,4-benzoquinone + Acceptor + H2O (R08775, EC 1.14.13.-). Catalysed by 3-demethoxyubiquinol 3-hydroxylase: 100177404.
Menaquinol => 2,3-Epoxymenaquinone. 2,3-Epoxymenaquinone + Gla protein + H2O <=> Menaquinol + Gla protein precursor + CO2 + Oxygen (R09991, EC 4.1.1.90). Catalysed by vitamin K-dependent gamma-carboxylase: ggcx.
2,3-Epoxymenaquinone => Menaquinone. 2,3-Epoxymenaquinone + Dithiothreitol <=> Menaquinone + Oxidized dithiothreitol + H2O (R09992, EC 1.17.4.4). Catalysed by vitamin-K-epoxide reductase (warfarin-sensitive): 100178185, vkor.
L-Tyrosine => 3-(4-Hydroxyphenyl)pyruvate. L-Tyrosine + 2-Oxoglutarate <=> 3-(4-Hydroxyphenyl)pyruvate + L-Glutamate (R00734, EC 2.6.1.5). Catalysed by tyrosine aminotransferase: 100183684.
3-(4-Hydroxyphenyl)pyruvate => Homogentisate. 3-(4-Hydroxyphenyl)pyruvate + Oxygen <=> Homogentisate + CO2 (R02521, EC 1.13.11.27). Catalysed by 4-hydroxyphenylpyruvate dioxygenase: 100183494, 100185199.
4-Coumarate => p-Coumaroyl-CoA. ATP + 4-Coumarate + CoA <=> AMP + Diphosphate + p-Coumaroyl-CoA (R01616, EC 6.2.1.12). Catalysed by 4-coumarate--CoA ligase: 100175890, 100175931, 100178317, 100179929, 100180897, 100181730, 100182943, 100187395, 113473993.
2-Hexaprenyl-3-methyl-5-hydroxy-6-methoxy-1,4-benzoquinone => Ubiquinone. 2-Hexaprenyl-3-methyl-5-hydroxy-6-methoxy-1,4-benzoquinone + S-Adenosyl-L-methionine <=> Ubiquinone-6 + S-Adenosyl-L-homocysteine (R02175, EC 2.1.1.64). Catalysed by polyprenyldihydroxybenzoate methyltransferase / 3-demethylubiquinol 3-O-methyltransferase: 113475354.
S-Adenosyl-L-methionine + 3-Demethylubiquinone-9 <=> S-Adenosyl-L-homocysteine + Ubiquinone-9 (R07235, EC 2.1.1.64). Catalysed by polyprenyldihydroxybenzoate methyltransferase / 3-demethylubiquinol 3-O-methyltransferase: 113475354.
2-Polyprenyl-6-methoxyphenol + Oxygen <=> 2-Polyprenyl-6-methoxy-1,4-benzoquinone + H2O (R08773, EC 1.14.13.-). Catalysed by 4-hydroxy-3-polyprenylbenzoate 5-hydroxylase / 2-methoxy-6-polyprenylphenol 4-hydroxylase: 100175080.
2-Polyprenyl-6-methoxy-1,4-benzoquinone + S-Adenosyl-L-methionine <=> 2-Polyprenyl-3-methyl-6-methoxy-1,4-benzoquinone + S-Adenosyl-L-homocysteine (R08774). Catalysed by 2-methoxy-6-polyprenyl-1,4-benzoquinol methylase: 100179275.

[Modules complete in this genome]
Ubiquinone biosynthesis, eukaryotes, 4-hydroxybenzoate + polyprenyl-PP => ubiquinone (M00128)
